Pathway: Aminobenzoate degradation - Photorhabdus thracensis
KEGG pathway ptt00627
Organism: Photorhabdus thracensis (Prokaryotes > Bacteria > Enterobacteria > Photorhabdus)
Derived from the reference map by orthology, which does not show that the pathway is active here.
Class: Metabolism > Xenobiotics biodegradation and metabolism

Reactions
  Benzoyl phosphate => Benzoate. Benzoyl phosphate + H2O <=> Benzoate + Orthophosphate (R01421, EC 3.6.1.7). Catalysed by acylphosphatase: VY86_22040.
  Phenol => 4-Hydroxybenzoate. 4-Hydroxybenzoate <=> Phenol + CO2 (R01238, EC 4.1.1.61). Catalysed by flavin prenyltransferase: VY86_00365.
  Thiobenzamide => Thiobenzamide S-oxide. Thiobenzamide + Oxygen + NADPH + H+ <=> Thiobenzamide S-oxide + NADP+ + H2O (R07836, EC 1.14.13.-). Catalysed by monooxygenase: VY86_00310.
  Thiobenzamide S-oxide => Thiobenzamide S,S-dioxide. Thiobenzamide S-oxide + NADPH + H+ + Oxygen <=> Thiobenzamide S,S-dioxide + NADP+ + H2O (R07837, EC 1.14.13.-). Catalysed by monooxygenase: VY86_00310.
  Benzonitrile => Benzoate. Benzonitrile + 2 H2O <=> Benzoate + Ammonia (R05591, EC 3.5.5.1). Catalysed by nitrilase: VY86_11760.
